Organism: Bdellovibrio bacteriovorus HD100, genome GCF_000196175.1 (Bdellovibrionota); 5 of 12 orthologous groups of one pathway present.

- ArgA, N-acetylglutamate synthase (COG1246; EC 2.3.1.1): BD_RS06575 (WP_041583504.1, 315 aa)
- ArgD, Acetylornithine aminotransferase (COG0160; EC 2.6.1.11): BD_RS00595 (WP_011162740.1, 458 aa)
- ArgE, Acetylornithine deacetylase (COG0624; EC 3.5.1.16): BD_RS00600 (WP_011162741.1, 448 aa)
- CarA, Carbamoylphosphate synthase small subunit (COG0505; EC 6.3.5.5): BD_RS03915 (WP_011163403.1, 354 aa)
- CarB, Carbamoylphosphate synthase large subunit (COG0458; EC 6.3.5.5): BD_RS03925 (WP_011163405.1, 1064 aa)
Not found in this genome: ArgJ (COG1364), ArgB (COG0548), ArgC (COG0002), ArgD (COG4992), ArgF (COG0078), ArgG (COG0137), ArgH (COG0165)

Pathway or system: Arginine biosynthesis.
